# Carubv10025185m.g targets

Organism: Capsella rubella
Source: PlantRegMap
Method: promoter scan with the factor's binding motif, no further support

Genes with the motif in their promoter (356):
Carubv10000004m.g, Carubv10000059m.g, Carubv10000365m.g, Carubv10000413m.g, Carubv10000466m.g, Carubv10000549m.g, Carubv10000587m.g, Carubv10000731m.g, Carubv10000751m.g, Carubv10000803m.g, Carubv10000882m.g, Carubv10000940m.g, Carubv10000996m.g, Carubv10001077m.g, Carubv10001142m.g, Carubv10001229m.g, Carubv10001258m.g, Carubv10001363m.g, Carubv10001436m.g, Carubv10001450m.g, Carubv10001597m.g, Carubv10001600m.g, Carubv10001628m.g, Carubv10001756m.g, Carubv10001821m.g,
Carubv10001951m.g, Carubv10002031m.g, Carubv10002036m.g, Carubv10002279m.g, Carubv10002364m.g, Carubv10002399m.g, Carubv10002446m.g, Carubv10002467m.g, Carubv10002651m.g, Carubv10002879m.g, Carubv10003227m.g, Carubv10003286m.g, Carubv10003337m.g, Carubv10003503m.g, Carubv10003724m.g, Carubv10003776m.g, Carubv10003878m.g, Carubv10003882m.g, Carubv10003896m.g, Carubv10003915m.g, Carubv10003959m.g, Carubv10004126m.g, Carubv10004211m.g, Carubv10004476m.g, Carubv10004615m.g,
Carubv10004655m.g, Carubv10004683m.g, Carubv10004702m.g, Carubv10004813m.g, Carubv10004831m.g, Carubv10004962m.g, Carubv10005015m.g, Carubv10005050m.g, Carubv10005217m.g, Carubv10005224m.g, Carubv10005291m.g, Carubv10005307m.g, Carubv10005332m.g, Carubv10005561m.g, Carubv10005773m.g, Carubv10005998m.g, Carubv10006046m.g, Carubv10006118m.g, Carubv10006150m.g, Carubv10006282m.g, Carubv10006299m.g, Carubv10006344m.g, Carubv10006477m.g, Carubv10006557m.g, Carubv10006599m.g,
Carubv10006621m.g, Carubv10006639m.g, Carubv10006698m.g, Carubv10006716m.g, Carubv10006775m.g, Carubv10007050m.g, Carubv10007288m.g, Carubv10007364m.g, Carubv10007460m.g, Carubv10007501m.g, Carubv10007584m.g, Carubv10007699m.g, Carubv10007741m.g, Carubv10007746m.g, Carubv10007752m.g, Carubv10007839m.g, Carubv10007922m.g, Carubv10007973m.g, Carubv10008001m.g, Carubv10008017m.g, Carubv10008018m.g, Carubv10008168m.g, Carubv10008178m.g, Carubv10008179m.g, Carubv10008183m.g,
Carubv10008284m.g, Carubv10008366m.g, Carubv10008416m.g, Carubv10008428m.g, Carubv10008478m.g, Carubv10008598m.g, Carubv10008645m.g, Carubv10008797m.g, Carubv10008875m.g, Carubv10008993m.g, Carubv10009066m.g, Carubv10009133m.g, Carubv10009196m.g, Carubv10009335m.g, Carubv10009354m.g, Carubv10009525m.g, Carubv10009676m.g, Carubv10009700m.g, Carubv10009736m.g, Carubv10009781m.g, Carubv10010050m.g, Carubv10010070m.g, Carubv10010082m.g, Carubv10010102m.g, Carubv10010174m.g,
Carubv10010176m.g, Carubv10010224m.g, Carubv10010231m.g, Carubv10010298m.g, Carubv10010517m.g, Carubv10010609m.g, Carubv10010640m.g, Carubv10010716m.g, Carubv10010827m.g, Carubv10010867m.g, Carubv10011110m.g, Carubv10011162m.g, Carubv10011268m.g, Carubv10011276m.g, Carubv10011284m.g, Carubv10011573m.g, Carubv10011681m.g, Carubv10011687m.g, Carubv10011761m.g, Carubv10011764m.g, Carubv10011791m.g, Carubv10011892m.g, Carubv10011903m.g, Carubv10011968m.g, Carubv10012058m.g,
Carubv10012065m.g, Carubv10012114m.g, Carubv10012246m.g, Carubv10012269m.g, Carubv10012270m.g, Carubv10012280m.g, Carubv10012385m.g, Carubv10012390m.g, Carubv10012443m.g, Carubv10012453m.g, Carubv10012570m.g, Carubv10012851m.g, Carubv10012904m.g, Carubv10012979m.g, Carubv10013067m.g, Carubv10013106m.g, Carubv10013174m.g, Carubv10013193m.g, Carubv10013269m.g, Carubv10013404m.g, Carubv10013531m.g, Carubv10013551m.g, Carubv10013750m.g, Carubv10013783m.g, Carubv10013820m.g,
Carubv10013856m.g, Carubv10013894m.g, Carubv10013964m.g, Carubv10014142m.g, Carubv10014169m.g, Carubv10014214m.g, Carubv10014235m.g, Carubv10014277m.g, Carubv10014290m.g, Carubv10014355m.g, Carubv10014426m.g, Carubv10014469m.g, Carubv10014539m.g, Carubv10014868m.g, Carubv10014884m.g, Carubv10015115m.g, Carubv10015188m.g, Carubv10015204m.g, Carubv10015295m.g, Carubv10015330m.g, Carubv10015343m.g, Carubv10015428m.g, Carubv10015455m.g, Carubv10015711m.g, Carubv10015775m.g,
Carubv10015923m.g, Carubv10016012m.g, Carubv10016097m.g, Carubv10016102m.g, Carubv10016104m.g, Carubv10016120m.g, Carubv10016276m.g, Carubv10016290m.g, Carubv10016374m.g, Carubv10016394m.g, Carubv10016466m.g, Carubv10016543m.g, Carubv10016558m.g, Carubv10016680m.g, Carubv10016688m.g, Carubv10016779m.g, Carubv10016847m.g, Carubv10017009m.g, Carubv10017061m.g, Carubv10017270m.g, Carubv10017351m.g, Carubv10017445m.g, Carubv10017504m.g, Carubv10017509m.g, Carubv10017536m.g,
Carubv10017539m.g, Carubv10017577m.g, Carubv10017580m.g, Carubv10017595m.g, Carubv10017631m.g, Carubv10017635m.g, Carubv10017762m.g, Carubv10017822m.g, Carubv10017869m.g, Carubv10017889m.g, Carubv10017892m.g, Carubv10017902m.g, Carubv10017954m.g, Carubv10017996m.g, Carubv10018045m.g, Carubv10018245m.g, Carubv10018436m.g, Carubv10018533m.g, Carubv10018831m.g, Carubv10018899m.g, Carubv10018932m.g, Carubv10018988m.g, Carubv10019026m.g, Carubv10019176m.g, Carubv10019296m.g,
Carubv10019319m.g, Carubv10019465m.g, Carubv10019529m.g, Carubv10019963m.g, Carubv10020111m.g, Carubv10020188m.g, Carubv10020360m.g, Carubv10020450m.g, Carubv10020539m.g, Carubv10020686m.g, Carubv10021191m.g, Carubv10021242m.g, Carubv10021278m.g, Carubv10021297m.g, Carubv10021310m.g, Carubv10021573m.g, Carubv10021612m.g, Carubv10021625m.g, Carubv10021636m.g, Carubv10021796m.g, Carubv10021800m.g, Carubv10022070m.g, Carubv10022170m.g, Carubv10022172m.g, Carubv10022216m.g,
Carubv10022266m.g, Carubv10022268m.g, Carubv10022300m.g, Carubv10022457m.g, Carubv10022487m.g, Carubv10022661m.g, Carubv10022672m.g, Carubv10022831m.g, Carubv10022974m.g, Carubv10023077m.g, Carubv10023158m.g, Carubv10023772m.g, Carubv10023784m.g, Carubv10023923m.g, Carubv10023970m.g, Carubv10024218m.g, Carubv10024222m.g, Carubv10024547m.g, Carubv10024552m.g, Carubv10024689m.g, Carubv10024709m.g, Carubv10024826m.g, Carubv10024832m.g, Carubv10024879m.g, Carubv10024916m.g,
Carubv10024973m.g, Carubv10025102m.g, Carubv10025107m.g, Carubv10025114m.g, Carubv10025176m.g, Carubv10025192m.g, Carubv10025257m.g, Carubv10025396m.g, Carubv10025545m.g, Carubv10025691m.g, Carubv10025787m.g, Carubv10025795m.g, Carubv10025847m.g, Carubv10025849m.g, Carubv10025925m.g, Carubv10025969m.g, Carubv10026211m.g, Carubv10026269m.g, Carubv10026568m.g, Carubv10026674m.g, Carubv10026681m.g, Carubv10026750m.g, Carubv10026754m.g, Carubv10026938m.g, Carubv10026971m.g,
Carubv10027033m.g, Carubv10027050m.g, Carubv10027287m.g, Carubv10027288m.g, Carubv10027326m.g, Carubv10027570m.g, Carubv10027606m.g, Carubv10027702m.g, Carubv10027861m.g, Carubv10027922m.g, Carubv10027925m.g, Carubv10027926m.g, Carubv10027986m.g, Carubv10027989m.g, Carubv10028000m.g, Carubv10028026m.g, Carubv10028030m.g, Carubv10028048m.g, Carubv10028060m.g, Carubv10028117m.g, Carubv10028196m.g, Carubv10028335m.g, Carubv10028375m.g, Carubv10028396m.g, Carubv10028548m.g,
Carubv10028562m.g, Carubv10028563m.g, Carubv10028574m.g, Carubv10028621m.g, Carubv10028625m.g, Carubv10028690m.g
